Organism: Actinoplanes digitatis. Proteins placed by automatic annotation (unreviewed entries).

Sub-pathway: XMP from IMP
Step 1 of 1: IMP dehydrogenase (EC 1.1.1.205). Genes: guaB (BJ971_007025, A0A7W7I538)
  IMP + NAD(+) + H2O = XMP + NADH + H(+) [RHEA:11708]

Pathway: XMP biosynthesis via de novo pathway (purine metabolism) in Actinoplanes digitatis.
